Menaquinone biosynthesis in Erwinia mallotivora

Class: Quinol/quinone metabolism. Proteins placed by automatic annotation (unreviewed entries).

Sub-pathway: menaquinol from 1,4-dihydroxy-2-naphthoate
Step 1 of 2: 1,4-dihydroxy-2-naphthoate polyprenyltransferase (EC 2.5.1.74). Genes: menA (BG55_05915, A0A014MEB2)
  an all-trans-polyprenyl diphosphate + 1,4-dihydroxy-2-naphthoate + H(+) = a 2-demethylmenaquinol + CO2 + diphosphate [RHEA:26478]
Step 2 of 2: demethylmenaquinone methyltransferase (EC 2.1.1.163); 2-methoxy-6-polyprenyl-1,4-benzoquinol methylase (EC 2.1.1.201). Genes: ubiE (BG55_15270, A0A014M9I0)
  a 2-demethylmenaquinol + S-adenosyl-L-methionine = a menaquinol + S-adenosyl-L-homocysteine + H(+) [RHEA:42640]
  a 2-methoxy-6-(all-trans-polyprenyl)benzene-1,4-diol + S-adenosyl-L-methionine = a 5-methoxy-2-methyl-3-(all-trans-polyprenyl)benzene-1,4-diol + S-adenosyl-L-homocysteine + H(+) [RHEA:28286]

Not placed at a step:
Member: o-succinylbenzoate synthase (EC 4.2.1.113). Genes: menC (BG55_13040, A0A014MAE2)
  (1R,6R)-6-hydroxy-2-succinyl-cyclohexa-2,4-diene-1-carboxylate = 2-succinylbenzoate + H2O [RHEA:10196]
Member: 2-succinyl-5-enolpyruvyl-6-hydroxy-3-cyclohexene-1-carboxylic-acid synthase (EC 2.2.1.9). Genes: menD (BG55_13055, A0A014PW03)
  isochorismate + 2-oxoglutarate + H(+) = 5-enolpyruvoyl-6-hydroxy-2-succinyl-cyclohex-3-ene-1-carboxylate + CO2 [RHEA:25593]
Member: 2-succinyl-6-hydroxy-2,4-cyclohexadiene-1-carboxylate synthase (EC 4.2.99.20). Genes: menH (BG55_13050, A0A014LZN3)
  5-enolpyruvoyl-6-hydroxy-2-succinyl-cyclohex-3-ene-1-carboxylate = (1R,6R)-6-hydroxy-2-succinyl-cyclohexa-2,4-diene-1-carboxylate + pyruvate [RHEA:25597]
Member: 1,4-dihydroxy-2-naphthoyl-CoA synthase (EC 4.1.3.36). Genes: menB (BG55_13045, A0A014NMK8)
  2-succinylbenzoyl-CoA + H(+) = 1,4-dihydroxy-2-naphthoyl-CoA + H2O [RHEA:26562]
